Glyoxylate and dicarboxylate metabolism - Peptoniphilus harei
KEGG pathway phar00630
Organism: Peptoniphilus harei (Prokaryotes > Bacteria > other Bacillota > Peptoniphilus)
The steps and any description are KEGG's general ones. This genome's genes are matched to them by orthology.
Class: Metabolism > Carbohydrate metabolism

[Reactions]
  Acetyl-CoA => Acetoacetyl-CoA. 2 Acetyl-CoA <=> CoA + Acetoacetyl-CoA (R00238, EC 2.3.1.9). Catalysed by acetyl-CoA C-acetyltransferase: thlA (NCTC13077_00445).
  (R)-3-Hydroxybutanoyl-CoA => Crotonoyl-CoA. (R)-3-Hydroxybutanoyl-CoA <=> Crotonoyl-CoA + H2O (R03027, EC 4.2.1.55). Catalysed by 3-hydroxybutyryl-CoA dehydratase: phaJ (NCTC13077_00525).
  2-Phosphoglycolate => Glycolate. 2-Phosphoglycolate + H2O <=> Glycolate + Orthophosphate (R01334, EC 3.1.3.18). Catalysed by phosphoglycolate phosphatase: NCTC13077_00376, NCTC13077_00449.
  Hydrogen peroxide => Oxygen. 2 Hydrogen peroxide <=> Oxygen + 2 H2O (R00009, EC 1.11.1.6). Catalysed by catalase: katA (NCTC13077_00311).
  Glycine => Ammonia. Glycine + Tetrahydrofolate + NAD+ <=> 5,10-Methylenetetrahydrofolate + Ammonia + CO2 + NADH + H+ (R01221, EC 1.4.1.27). Catalysed by glycine cleavage system T protein (aminomethyltransferase): gcvT (NCTC13077_01354).
  L-Glutamate => L-Glutamine. ATP + L-Glutamate + Ammonia <=> ADP + Orthophosphate + L-Glutamine (R00253, EC 6.3.1.2). Catalysed by glutamine synthetase: glnA (NCTC13077_00242).
  (R,R)-Tartaric acid <=> Oxaloacetate. (R,R)-Tartaric acid <=> Oxaloacetate + H2O (R00339, EC 4.2.1.32). Catalysed by L(+)-tartrate dehydratase alpha subunit: ttdA (NCTC13077_01585); L(+)-tartrate dehydratase beta subunit: ttdB (NCTC13077_01584).
